Organism: Medicago truncatula
Source: MapMan bin assignment (PLAZA 5.0)

Genes assigned to this bin (2):
- Medtr3g045440
- Medtr6g086560

MapMan bin: Phytohormone action > strigolactone > perception and signal transduction > signal transducer (DLK2)
Identifier: 11.9.2.5
Parent bin: Phytohormone action > strigolactone > perception and signal transduction
